GMP biosynthesis in Aestuariispira insulae

Class: Purine metabolism. Proteins placed by automatic annotation (unreviewed entries).

Sub-pathway: GMP from XMP (L-Gln route)
Step 1 of 1: GMP synthase (glutamine-hydrolyzing) (EC 6.3.5.2). Genes: guaA (DFP90_101290, A0A3D9HVN8)
  XMP + L-glutamine + ATP + H2O = GMP + L-glutamate + AMP + diphosphate + 2 H(+) [RHEA:11680]
